Alanine and aspartate metabolism in Anaeroglobus geminatus F0357
Subsystem of AGORA2 Anaeroglobus geminatus F0357, a genome-scale metabolic model of Anaeroglobus geminatus F0357, version 2.01. It holds 5 reactions and 12 genes.

- L-alanine <-> D-alanine in the cytosol. Alanine Racemase (EC 5.1.1.1), encoded by HMPREF0080_RS04850.
- 2 D-alanine + ATP -> ADP + D-Alanyl-D-alanine + proton + hydrogenphosphate in the cytosol. D-alanine--D-alanine ligase (EC 6.3.2.4), no gene assigned.
- N(omega)-(L-Arginino)succinate <-> L-arginine + Fumarate in the cytosol. Argininosuccinate Lyase (EC 4.3.2.1), encoded by HMPREF0080_RS01810.
- L-asparagine + Water -> L-aspartate + Ammonium in the cytosol. L-Asparagine Amidohydrolase / Cyanoamino Acid Metabolism / Nitrogen Metabolism Ec:3.5.1.1 Ec:3.5.1.38, encoded by HMPREF0080_RS07895.
- 2-Oxoglutarate + L-aspartate <-> L-glutamate + Oxaloacetate in the cytosol. Aspartate Transaminase (EC 2.6.1.1), encoded by HMPREF0080_RS02465 or HMPREF0080_RS00165 or HMPREF0080_RS04390 or HMPREF0080_RS04385 or HMPREF0080_RS07370 or HMPREF0080_RS02045 or HMPREF0080_RS06755 or HMPREF0080_RS00920 or HMPREF0080_RS03300.